Organism: Planomicrobium soli. Proteins placed by automatic annotation (unreviewed entries).

Member: aldose 1-epimerase (EC 5.1.3.3). Genes: B0H99_106105 (A0A2P8H1K1)
  alpha-D-glucose = beta-D-glucose [RHEA:10264]

Pathway: hexose metabolism (carbohydrate metabolism) in Planomicrobium soli.
